# Amino acid metabolism > biosynthesis > shikimate family > tryptophan

Organism: Malus domestica
Source: MapMan bin assignment (PLAZA 5.0)

Amino acid metabolism > biosynthesis > shikimate family > tryptophan > anthranilate synthase heterodimer (9):
- MD03G1072500
- MD16G1013900
- MD00G1120400
- MD13G1016400
- MD11G1078000
- MD11G1078200
- MD11G1078700
- MD01G1149800
- MD07G1216200

Amino acid metabolism > biosynthesis > shikimate family > tryptophan > anthranilate phosphoribosyltransferase (2):
- MD06G1172000
- MD14G1177900

Amino acid metabolism > biosynthesis > shikimate family > tryptophan > phosphoribosyanthranilate isomerase (1):
MD07G1223000

Amino acid metabolism > biosynthesis > shikimate family > tryptophan > indole-3-glycerol phosphate synthase (2):
- MD17G1118200
- MD09G1129300

Amino acid metabolism > biosynthesis > shikimate family > tryptophan > tryptophan synthase heterodimer (5):
MD11G1223500, MD10G1193300, MD17G1246800, MD03G1208800, MD05G1206300

Identifier: 4.1.5.3
Parent bin: Amino acid metabolism > biosynthesis > shikimate family
Child terms with annotated genes: Amino acid metabolism > biosynthesis > shikimate family > tryptophan > anthranilate synthase heterodimer (9); Amino acid metabolism > biosynthesis > shikimate family > tryptophan > anthranilate phosphoribosyltransferase (2); Amino acid metabolism > biosynthesis > shikimate family > tryptophan > phosphoribosyanthranilate isomerase (1); Amino acid metabolism > biosynthesis > shikimate family > tryptophan > indole-3-glycerol phosphate synthase (2); Amino acid metabolism > biosynthesis > shikimate family > tryptophan > tryptophan synthase heterodimer (5)
